Tetrahydrofolate biosynthesis in Gloeothece verrucosa PCC 7822

Class: Cofactor biosynthesis. Proteins placed by automatic annotation (unreviewed entries).

Sub-pathway: 2-amino-4-hydroxy-6-hydroxymethyl-7,8-dihydropteridine diphosphate from 7,8-dihydroneopterin triphosphate
Step 3 of 4: dihydroneopterin aldolase (EC 4.1.2.25). Genes: Cyan7822_2863 (E0U6R3)
  7,8-dihydroneopterin = 6-hydroxymethyl-7,8-dihydropterin + glycolaldehyde [RHEA:10540]
Step 4 of 4: 2-amino-4-hydroxy-6-hydroxymethyldihydropteridine diphosphokinase (EC 2.7.6.3). Genes: Cyan7822_1542 (E0U5E5)
  6-hydroxymethyl-7,8-dihydropterin + ATP = (7,8-dihydropterin-6-yl)methyl diphosphate + AMP + H(+) [RHEA:11412]
Step 4 of 4: 2-amino-4-hydroxy-6-hydroxymethyldihydropteridine diphosphokinase (EC 2.7.6.3); anthranilate synthase (EC 4.1.3.27). Genes: Cyan7822_4276 (E0UA02)
  6-hydroxymethyl-7,8-dihydropterin + ATP = (7,8-dihydropterin-6-yl)methyl diphosphate + AMP + H(+) [RHEA:11412]
  chorismate + L-glutamine = anthranilate + pyruvate + L-glutamate + H(+) [RHEA:21732]

Sub-pathway: 7,8-dihydrofolate from 2-amino-4-hydroxy-6-hydroxymethyl-7,8-dihydropteridine diphosphate and 4-aminobenzoate
Step 1 of 2: dihydropteroate synthase (EC 2.5.1.15). Genes: Cyan7822_1609 (E0U6F7)
  (7,8-dihydropterin-6-yl)methyl diphosphate + 4-aminobenzoate = 7,8-dihydropteroate + diphosphate [RHEA:19949]
